# RNA processing > mRNA silencing > transacting siRNA pathway > endoribonuclease (DCL4)

Organism: Marchantia polymorpha
Source: MapMan bin assignment (PLAZA 5.0)

Genes assigned to this bin (2):
- Mapoly0003s0184
- Mapoly0113s0032

Identifier: 16.9.1.3
Parent bin: RNA processing > mRNA silencing > transacting siRNA pathway
